A KEGG organism pathway
Organism: Flavisolibacter ginsenosidimutans (Prokaryotes > Bacteria > Bacteroidota > Flavisolibacter)
Derived from the reference map by orthology, which does not show that the pathway is active here.

Reaction sequence 1 (genes listed for only part of it):
(1) Acetyl-CoA + Oxaloacetate <=> Citrate. Citrate + CoA <=> Acetyl-CoA + H2O + Oxaloacetate (R00351, EC 2.3.3.1). Catalysed by citrate synthase: FSB75_02310.
(2) Citrate <=> cis-Aconitate. Citrate <=> cis-Aconitate + H2O (R01325, EC 4.2.1.3). Catalysed by aconitate hydratase A / 2-methylisocitrate dehydratase: FSB75_04100.
(3) cis-Aconitate <=> Isocitrate. Isocitrate <=> cis-Aconitate + H2O (R01900, EC 4.2.1.3). Catalysed by aconitate hydratase A / 2-methylisocitrate dehydratase: FSB75_04100.
(4) Isocitrate => Glyoxylate. Reaction R00479. No gene is listed for this step.
(5) Acetyl-CoA + Glyoxylate => (S)-Malate. Reaction R00472 or R00473 then R10612. No gene is listed for this step.
(6) (S)-Malate <=> Oxaloacetate. (S)-Malate + NAD+ <=> Oxaloacetate + NADH + H+ (R00342, EC 1.1.1.37). Catalysed by malate dehydrogenase: mdh (FSB75_09095).

Reaction sequence 2 (genes listed for only part of it):
(1) Propanoyl-CoA => (S)-Methylmalonyl-CoA. Reaction R01859. No gene is listed for this step.
(2) (S)-Methylmalonyl-CoA => (R)-Methylmalonyl-CoA. (R)-Methylmalonyl-CoA <=> (S)-Methylmalonyl-CoA (R02765, EC 5.1.99.1). Catalysed by methylmalonyl-CoA/ethylmalonyl-CoA epimerase: mce (FSB75_11885).
(3) (R)-Methylmalonyl-CoA <=> Succinyl-CoA (R00833, EC 5.4.99.2). Catalysed by methylmalonyl-CoA mutase, N-terminal domain: FSB75_02630; methylmalonyl-CoA mutase, C-terminal domain: FSB75_13360.

Further reactions:
- Acetyl-CoA => Acetoacetyl-CoA. 2 Acetyl-CoA <=> CoA + Acetoacetyl-CoA (R00238, EC 2.3.1.9). Catalysed by acetyl-CoA C-acetyltransferase: FSB75_04165.
- (2S)-Ethylmalonyl-CoA <=> (2R)-Ethylmalonyl-CoA (R09979, EC 5.1.99.1). Catalysed by methylmalonyl-CoA/ethylmalonyl-CoA epimerase: mce.
- Hydrogen peroxide => Oxygen. 2 Hydrogen peroxide <=> Oxygen + 2 H2O (R00009, EC 1.11.1.6). Catalysed by catalase: FSB75_11565.
- Glycine => L-Serine. 5,10-Methylenetetrahydrofolate + Glycine + H2O <=> Tetrahydrofolate + L-Serine (R00945, EC 2.1.2.1). Catalysed by glycine hydroxymethyltransferase: FSB75_11035.
- Glycine => Ammonia. Glycine + Tetrahydrofolate + NAD+ <=> 5,10-Methylenetetrahydrofolate + Ammonia + CO2 + NADH + H+ (R01221, EC 1.4.1.27). Catalysed by glycine cleavage system P protein (glycine dehydrogenase): gcvP (FSB75_08785); dihydrolipoyl dehydrogenase: lpdA (FSB75_04645); glycine cleavage system T protein (aminomethyltransferase): gcvT (FSB75_16360); glycine cleavage system H protein: gcvH (FSB75_14225).
- L-Glutamate => L-Glutamine. ATP + L-Glutamate + Ammonia <=> ADP + Orthophosphate + L-Glutamine (R00253, EC 6.3.1.2). Catalysed by glutamine synthetase: FSB75_08335, FSB75_19580, FSB75_21410.
- Hydroxypyruvate <=> 2-Hydroxy-3-oxopropanoate (R01394, EC 5.3.1.22). Catalysed by hydroxypyruvate isomerase: FSB75_06035.
- Acetate => Acetyl-CoA. ATP + Acetate + CoA <=> AMP + Diphosphate + Acetyl-CoA (R00235, EC 6.2.1.1). Catalysed by acetyl-CoA synthetase: acs (FSB75_13815).
- 4-Hydroxy-2-oxoglutarate <=> Pyruvate + Glyoxylate (R00470, EC 4.1.3.42). Catalysed by 2-dehydro-3-deoxyphosphogluconate aldolase / (4S)-4-hydroxy-2-oxoglutarate aldolase: FSB75_00210, FSB75_19710.

This pathway is Glyoxylate and dicarboxylate metabolism - Flavisolibacter ginsenosidimutans.
KEGG pathway fgg00630
Class: Metabolism > Carbohydrate metabolism

Modules complete in this genome:
- Glycine cleavage system (M00621)
